A KEGG organism pathway
Organism: Mycteria americana (wood stork) (Eukaryotes > Animals > Birds > other Neoaves)
Projected from a reference pathway through KEGG orthologs, so not all of it need apply to this organism.
Only part of this genome's gene assignments is listed here.

## Reactions
- 1D-myo-Inositol 3-phosphate => myo-Inositol. 1D-myo-Inositol 3-phosphate + H2O <=> myo-Inositol + Orthophosphate (R01187, EC 3.1.3.25). Catalysed by myo-inositol-1(or 4)-monophosphatase: IMPA2 (142406023), IMPA1 (142406234).
- myo-Inositol + CDP-diacylglycerol => 1-Phosphatidyl-D-myo-inositol. CDP-diacylglycerol + myo-Inositol <=> CMP + 1-Phosphatidyl-D-myo-inositol (R01802, EC 2.7.8.11). Catalysed by CDP-diacylglycerol--inositol 3-phosphatidyltransferase: CDIPT (142403413).
- 1-Phosphatidyl-D-myo-inositol => 1,2-Diacyl-sn-glycerol + Inositol 1-phosphate. 1-Phosphatidyl-D-myo-inositol + H2O <=> Inositol 1-phosphate + 1,2-Diacyl-sn-glycerol (R03332, EC 3.1.4.11). Catalysed by phosphatidylinositol phospholipase C, gamma-1: 142406450, PLCG1 (142416930); phosphatidylinositol phospholipase C, delta: PLCD1 (142405240), PLCD4 (142414275), PLCD3 (142419899); phosphatidylinositol phospholipase C, beta: 142403418, PLCB4 (142407425), PLCB1 (142407426), PLCB2 (142409966); phosphatidylinositol phospholipase C, gamma-2: PLCG2 (142414043); phosphatidylinositol phospholipase C, epsilon: PLCE1 (142411249); phosphatidylinositol phospholipase C, zeta: PLCZ1 (142411600).
- Inositol 1-phosphate => myo-Inositol. Inositol 1-phosphate + H2O <=> myo-Inositol + Orthophosphate (R01185, EC 3.1.3.25). Catalysed by myo-inositol-1(or 4)-monophosphatase: IMPA2, IMPA1.
- 1,2-Diacyl-sn-glycerol => Phosphatidate. ATP + 1,2-Diacyl-sn-glycerol <=> ADP + Phosphatidate (R02240, EC 2.7.1.107). Catalysed by diacylglycerol kinase (ATP): DGKH (142402916), DGKB (142406600), DGKZ (142410326), DGKI (142410645), DGKD (142412387), 142413141, 142415011, DGKE (142417732), DGKQ (142421741).
- 1-Phosphatidyl-D-myo-inositol => 1-Phosphatidyl-1D-myo-inositol 4-phosphate. ATP + 1-Phosphatidyl-D-myo-inositol <=> ADP + 1-Phosphatidyl-1D-myo-inositol 4-phosphate (R03361, EC 2.7.1.67). Catalysed by phosphatidylinositol 4-kinase A: PI4KA (142416335); phosphatidylinositol 4-kinase B: PI4KB (142420774).
- 1-Phosphatidyl-1D-myo-inositol 4-phosphate => 1-Phosphatidyl-D-myo-inositol 4,5-bisphosphate. ATP + 1-Phosphatidyl-1D-myo-inositol 4-phosphate <=> ADP + 1-Phosphatidyl-D-myo-inositol 4,5-bisphosphate (R03469, EC 2.7.1.68). Catalysed by 1-phosphatidylinositol-4-phosphate 5-kinase: PIP5K1C (142420562), PIP5K1B (142421720).
- 1-Phosphatidyl-D-myo-inositol 4,5-bisphosphate => D-myo-Inositol 1,4,5-trisphosphate + 1,2-Diacyl-sn-glycerol. 1-Phosphatidyl-D-myo-inositol 4,5-bisphosphate + H2O <=> D-myo-Inositol 1,4,5-trisphosphate + 1,2-Diacyl-sn-glycerol (R03435, EC 3.1.4.11). Catalysed by phosphatidylinositol phospholipase C, gamma-1: 142406450, PLCG1; phosphatidylinositol phospholipase C, delta: PLCD1, PLCD4, PLCD3; phosphatidylinositol phospholipase C, beta: 142403418, PLCB4, PLCB1, PLCB2; phosphatidylinositol phospholipase C, gamma-2: PLCG2; phosphatidylinositol phospholipase C, epsilon: PLCE1; phosphatidylinositol phospholipase C, zeta: PLCZ1.
- 1D-myo-Inositol 1,4-bisphosphate => myo-Inositol 4-phosphate. 1D-myo-Inositol 1,3,4-trisphosphate + H2O <=> D-myo-Inositol 3,4-bisphosphate + Orthophosphate (R03427, EC 3.1.3.57). Catalysed by inositol polyphosphate 1-phosphatase: INPP1 (142421030).
- myo-Inositol 4-phosphate => myo-Inositol. myo-Inositol 4-phosphate + H2O <=> myo-Inositol + Orthophosphate (R01186, EC 3.1.3.25). Catalysed by myo-inositol-1(or 4)-monophosphatase: IMPA2, IMPA1.
- D-myo-Inositol 1,4,5-trisphosphate => 1D-myo-Inositol 1,3,4,5-tetrakisphosphate. ATP + D-myo-Inositol 1,4,5-trisphosphate <=> ADP + 1D-myo-Inositol 1,3,4,5-tetrakisphosphate (R03433, EC 2.7.1.127). Catalysed by 1D-myo-inositol-triphosphate 3-kinase: ITPKB (142407264), ITPKA (142410352).
- 1D-myo-Inositol 1,3,4-trisphosphate => D-myo-Inositol 3,4-bisphosphate. 1D-myo-Inositol 1,4-bisphosphate + H2O <=> myo-Inositol 4-phosphate + Orthophosphate (R03393, EC 3.1.3.57). Catalysed by inositol polyphosphate 1-phosphatase: INPP1.
- 1D-myo-Inositol 1,3,4-trisphosphate => 1D-myo-Inositol 1,3,4,6-tetrakisphosphate. ATP + 1D-myo-Inositol 1,3,4-trisphosphate <=> ADP + 1D-myo-Inositol 1,3,4,6-tetrakisphosphate (R03429, EC 2.7.1.159). Catalysed by inositol-1,3,4-trisphosphate 5/6-kinase / inositol-tetrakisphosphate 1-kinase: ITPK1 (142410618).
- 1D-myo-Inositol 1,3,4,6-tetrakisphosphate => 1D-myo-Inositol 1,3,4,5,6-pentakisphosphate. ATP + 1D-myo-Inositol 1,3,4,6-tetrakisphosphate <=> ADP + 1D-myo-Inositol 1,3,4,5,6-pentakisphosphate (R03478, EC 2.7.1.140). Catalysed by inositol-polyphosphate multikinase: IPMK (142411474).
- 1D-myo-Inositol 1,3,4,5,6-pentakisphosphate => Phytic acid. Phytic acid + ADP <=> 1D-myo-Inositol 1,3,4,5,6-pentakisphosphate + ATP (R05202, EC 2.7.1.158). Catalysed by inositol-pentakisphosphate 2-kinase: IPPK (142415524).
- Phytic acid => 1-Diphosinositol pentakisphosphate. ATP + Phytic acid <=> ADP + 1-Diphosinositol pentakisphosphate (R05799, EC 2.7.4.24). Catalysed by inositol-hexakisphosphate/diphosphoinositol-pentakisphosphate 1-kinase: PPIP5K1 (142411903), PPIP5K2 (142421526).
- 1-Diphosinositol pentakisphosphate => 1D-myo-Inositol 1,5-bis(diphosphate) 2,3,4,6-tetrakisphosphate. ATP + 1-Diphosinositol pentakisphosphate <=> ADP + 1D-myo-Inositol 1,5-bis(diphosphate) 2,3,4,6-tetrakisphosphate (R10548, EC 2.7.4.21). Catalysed by inositol-hexakisphosphate 5-kinase: IP6K2 (142415471), IP6K1 (142415683), IP6K3 (142419113).
- Phytic acid => 5-PP-InsP5. ATP + Phytic acid <=> ADP + 5-PP-InsP5 (R09087, EC 2.7.4.21). Catalysed by inositol-hexakisphosphate 5-kinase: IP6K2, IP6K1, IP6K3.
- 5-PP-InsP5 => 1D-myo-Inositol 1,5-bis(diphosphate) 2,3,4,6-tetrakisphosphate. ATP + 5-PP-InsP5 <=> ADP + 1D-myo-Inositol 1,5-bis(diphosphate) 2,3,4,6-tetrakisphosphate (R08964, EC 2.7.4.24). Catalysed by inositol-hexakisphosphate/diphosphoinositol-pentakisphosphate 1-kinase: PPIP5K1, PPIP5K2.
- 1D-myo-Inositol 1,3,4-trisphosphate => D-myo-Inositol 1,3-bisphosphate. 1D-myo-Inositol 1,3,4-trisphosphate + H2O <=> D-myo-Inositol 1,3-bisphosphate + Orthophosphate (R10950, EC 3.1.3.66). Catalysed by inositol polyphosphate-4-phosphatase: INPP4B (142409445), INPP4A (142420141).
- D-myo-Inositol 1,3-bisphosphate => Inositol 1-phosphate. D-myo-Inositol 1,3-bisphosphate + H2O <=> Inositol 1-phosphate + Orthophosphate (R03330, EC 3.1.3.64). Catalysed by myotubularin: MTM1 (142414977).
- 1D-myo-Inositol 1,3,4,5-tetrakisphosphate => 1D-myo-Inositol 1,3,4,5,6-pentakisphosphate. ATP + 1D-myo-Inositol 1,3,4,5-tetrakisphosphate <=> ADP + 1D-myo-Inositol 1,3,4,5,6-pentakisphosphate (R10953, EC 2.7.1.151). Catalysed by inositol-polyphosphate multikinase: IPMK.
- D-myo-Inositol 1,4,5-trisphosphate => 1D-myo-Inositol 1,4,5,6-tetrakisphosphate. ATP + D-myo-Inositol 1,4,5-trisphosphate <=> ADP + 1D-myo-Inositol 1,4,5,6-tetrakisphosphate (R05800, EC 2.7.1.151). Catalysed by inositol-polyphosphate multikinase: IPMK.
- 1D-myo-Inositol 1,4,5,6-tetrakisphosphate => 1D-myo-Inositol 1,3,4,5,6-pentakisphosphate. ATP + 1D-myo-Inositol 1,4,5,6-tetrakisphosphate <=> ADP + 1D-myo-Inositol 1,3,4,5,6-pentakisphosphate (R05801, EC 2.7.1.151). Catalysed by inositol-polyphosphate multikinase: IPMK.
- 1-Phosphatidyl-D-myo-inositol 4,5-bisphosphate => 1-Phosphatidyl-1D-myo-inositol 4-phosphate. 1-Phosphatidyl-D-myo-inositol 4,5-bisphosphate + H2O <=> 1-Phosphatidyl-1D-myo-inositol 4-phosphate + Orthophosphate (R04404, EC 3.1.3.36). Catalysed by inositol polyphosphate 5-phosphatase INPP5B/F: OCRL (142415336), INPP5B (142419402); inositol polyphosphate 5-phosphatase INPP5E: INPP5E (142418235); synaptojanin: SYNJ2 (142408414), SYNJ1 (142417148).
- 1-Phosphatidyl-1D-myo-inositol 4-phosphate => 1-Phosphatidyl-1D-myo-inositol 3,4-bisphosphate. ATP + 1-Phosphatidyl-1D-myo-inositol 4-phosphate <=> ADP + 1-Phosphatidyl-1D-myo-inositol 3,4-bisphosphate (R05795, EC 2.7.1.154). Catalysed by phosphatidylinositol-4-phosphate 3-kinase: PIK3C2A (142410186), PIK3C2G (142411546), PIK3C2B (142419123); phosphoinositide-3-kinase regulatory subunit alpha/beta/delta: PIK3R3 (142412837), PIK3R2 (142420518), PIK3R1 (142421600).
- 1-Phosphatidyl-1D-myo-inositol 3,4-bisphosphate => 1-Phosphatidyl-1D-myo-inositol 3-phosphate. D-myo-Inositol 3,4-bisphosphate + H2O <=> 1D-myo-Inositol 3-phosphate + Orthophosphate (R04372, EC 3.1.3.66). Catalysed by inositol polyphosphate-4-phosphatase: INPP4B, INPP4A.
- 1-Phosphatidyl-1D-myo-inositol 3-phosphate => 1-Phosphatidyl-D-myo-inositol. 1-Phosphatidyl-1D-myo-inositol 3-phosphate + H2O <=> 1-Phosphatidyl-D-myo-inositol + Orthophosphate (R03363, EC 3.1.3.64). Catalysed by myotubularin: MTM1.
- 1-Phosphatidyl-D-myo-inositol => 1-Phosphatidyl-1D-myo-inositol 3-phosphate. ATP + 1-Phosphatidyl-D-myo-inositol <=> ADP + 1-Phosphatidyl-1D-myo-inositol 3-phosphate (R03362, EC 2.7.1.137, 2.7.1.154). Catalysed by phosphatidylinositol 3-kinase: PIK3C3 (142402874); phosphatidylinositol-4-phosphate 3-kinase: PIK3C2A, PIK3C2G, PIK3C2B; phosphoinositide-3-kinase regulatory subunit alpha/beta/delta: PIK3R3, PIK3R2, PIK3R1.
- 1-Phosphatidyl-1D-myo-inositol 3-phosphate => 1-Phosphatidyl-1D-myo-inositol 3,5-bisphosphate. ATP + 1-Phosphatidyl-1D-myo-inositol 3-phosphate <=> ADP + 1-Phosphatidyl-1D-myo-inositol 3,5-bisphosphate (R05802, EC 2.7.1.150). Catalysed by 1-phosphatidylinositol-3-phosphate 5-kinase: PIKFYVE (142414869).
- 1-Phosphatidyl-1D-myo-inositol 3,5-bisphosphate => 1-Phosphatidyl-1D-myo-inositol 5-phosphate. 1-Phosphatidyl-1D-myo-inositol 3,5-bisphosphate + H2O <=> 1-Phosphatidyl-1D-myo-inositol 5-phosphate + Orthophosphate (R10928, EC 3.1.3.95). Catalysed by myotubularin: MTM1; myotubularin-related protein 1/2: MTMR2 (142404363), MTMR1 (142415327); myotubularin-related protein 3/4: MTMR3 (142416316), MTMR4 (142417230); myotubularin-related protein 6/7/8: MTMR6 (142404287), MTMR7 (142409082), 142415263; myotubularin-related protein 14: MTMR14 (142415555).
- 1-Phosphatidyl-1D-myo-inositol 5-phosphate => 1-Phosphatidyl-D-myo-inositol 4,5-bisphosphate. ATP + 1-Phosphatidyl-1D-myo-inositol 5-phosphate <=> ADP + 1-Phosphatidyl-D-myo-inositol 4,5-bisphosphate (R05803, EC 2.7.1.149). Catalysed by 1-phosphatidylinositol-5-phosphate 4-kinase: PIP4K2C (142403489), PIP4K2A (142405354), PIP4K2B (142419884).
- 1-Phosphatidyl-D-myo-inositol 4,5-bisphosphate => Phosphatidylinositol-3,4,5-trisphosphate. ATP + 1-Phosphatidyl-D-myo-inositol 4,5-bisphosphate <=> ADP + Phosphatidylinositol-3,4,5-trisphosphate (R04545, EC 2.7.1.153). Catalysed by phosphatidylinositol-4,5-bisphosphate 3-kinase catalytic subunit alpha/beta/delta: PIK3CA (142412165), PIK3CB (142412349), PIK3CD (142418644); phosphoinositide-3-kinase regulatory subunit alpha/beta/delta: PIK3R3, PIK3R2, PIK3R1.
- 1-Phosphatidyl-D-myo-inositol 4,5-bisphosphate => 1-Phosphatidyl-1D-myo-inositol 5-phosphate. 1-Phosphatidyl-D-myo-inositol 4,5-bisphosphate + H2O <=> 1-Phosphatidyl-1D-myo-inositol 5-phosphate + Orthophosphate (R08981, EC 3.1.3.78). Catalysed by phosphatidylinositol-4,5-bisphosphate 4-phosphatase: 142403403, PIP4P2 (142406262).
- Phosphatidylinositol-3,4,5-trisphosphate => 1-Phosphatidyl-1D-myo-inositol 3,4-bisphosphate. Phosphatidylinositol-3,4,5-trisphosphate + H2O <=> 1-Phosphatidyl-1D-myo-inositol 3,4-bisphosphate + Orthophosphate (R09827, EC 3.1.3.36, 3.1.3.86). Catalysed by inositol polyphosphate 5-phosphatase INPP5B/F: OCRL, INPP5B; phosphatidylinositol-3,4,5-trisphosphate 5-phosphatase 1: INPP5D (142413084); phosphatidylinositol-3,4,5-trisphosphate 5-phosphatase 2: INPPL1 (142404481), 142415205; inositol polyphosphate 5-phosphatase INPP5E: INPP5E; synaptojanin: SYNJ2, SYNJ1.
- 1-Phosphatidyl-1D-myo-inositol 3,4-bisphosphate => 1-Phosphatidyl-1D-myo-inositol 4-phosphate. 1-Phosphatidyl-1D-myo-inositol 3,4-bisphosphate + H2O <=> 1-Phosphatidyl-1D-myo-inositol 4-phosphate + Orthophosphate (R06875, EC 3.1.3.64). Catalysed by myotubularin: MTM1.
- 1-Phosphatidyl-1D-myo-inositol 4-phosphate => 1,2-Diacyl-sn-glycerol + 1D-myo-Inositol 1,4-bisphosphate. 1-Phosphatidyl-1D-myo-inositol 4-phosphate + H2O <=> 1D-myo-Inositol 1,4-bisphosphate + 1,2-Diacyl-sn-glycerol (R10952, EC 3.1.4.11). Catalysed by phosphatidylinositol phospholipase C, gamma-1: 142406450, PLCG1; phosphatidylinositol phospholipase C, delta: PLCD1, PLCD4, PLCD3; phosphatidylinositol phospholipase C, beta: 142403418, PLCB4, PLCB1, PLCB2; phosphatidylinositol phospholipase C, gamma-2: PLCG2; phosphatidylinositol phospholipase C, epsilon: PLCE1; phosphatidylinositol phospholipase C, zeta: PLCZ1.
- 1-Phosphatidyl-1D-myo-inositol 4-phosphate => 1-Phosphatidyl-D-myo-inositol. 1-Phosphatidyl-1D-myo-inositol 4-phosphate + H2O <=> 1-Phosphatidyl-D-myo-inositol + Orthophosphate (R11680, EC 3.1.3.-). Catalysed by phosphatidylinositol 4-phosphatase: SACM1L (142405632); phosphatidylinositol 4-phosphatase: INPP5F (142411114).
- 1-Phosphatidyl-D-myo-inositol => 1-Phosphatidyl-1D-myo-inositol 5-phosphate. ATP + 1-Phosphatidyl-D-myo-inositol <=> ADP + 1-Phosphatidyl-1D-myo-inositol 5-phosphate (R10951, EC 2.7.1.150). Catalysed by 1-phosphatidylinositol-3-phosphate 5-kinase: PIKFYVE.

## Other genes on the map
- CALM3 (142403800): calmodulin [K02183]
- 142404543: calmodulin [K02183]
- CALM2 (142407123): calmodulin [K02183]
- CALM1 (142410600): calmodulin [K02183]
- CALML4 (142411031): calmodulin [K02183]
- PRKCA (142417669): classical protein kinase C alpha type [K02677; EC 2.7.11.13]
- ITPR1 (142415373): inositol 1,4,5-triphosphate receptor type 1 [K04958]
- ITPR2 (142412099): inositol 1,4,5-triphosphate receptor type 2 [K04959]
- BPNT2 (142406156): Golgi-resident PAP phosphatase [K15759; EC 3.1.3.7]
- PRKCB (142415993): classical protein kinase C beta type [K19662; EC 2.7.11.13]

The pathway described above: Phosphatidylinositol signaling system - Mycteria americana (wood stork)
KEGG pathway mame04070
Class: Environmental Information Processing > Signal transduction
